Phosphatidylethanolamine biosynthesis in Streptomyces cellostaticus

Class: Phospholipid metabolism. Proteins placed by automatic annotation (unreviewed entries).

Sub-pathway: phosphatidylethanolamine from CDP-diacylglycerol
Step 2 of 2: phosphatidylserine decarboxylase (EC 4.1.1.65). Genes: psd (AQI88_02890, A0A101NSL1)
  a 1,2-diacyl-sn-glycero-3-phospho-L-serine + H(+) = a 1,2-diacyl-sn-glycero-3-phosphoethanolamine + CO2 [RHEA:20828]
